Organism: Pseudoalteromonas translucida TAC125. Proteins placed by automatic annotation (unreviewed entries).

Sub-pathway: 2-hydroxy-3-oxobutyl phosphate from D-ribulose 5-phosphate
Step 1 of 1: 3,4-dihydroxy-2-butanone-4-phosphate synthase (EC 4.1.99.12). Genes: ribB (PSHAa2372, Q3II27)
  D-ribulose 5-phosphate = (2S)-2-hydroxy-3-oxobutyl phosphate + formate + H(+) [RHEA:18457]

Sub-pathway: 5-amino-6-(D-ribitylamino)uracil from GTP
Step 1 of 4: GTP cyclohydrolase II (EC 3.5.4.25). Genes: ribA (PSHAa0529, Q3IJ00)
  GTP + 4 H2O = 2,5-diamino-6-hydroxy-4-(5-phosphoribosylamino)-pyrimidine + formate + 2 phosphate + 3 H(+) [RHEA:23704]
Step 2 of 4: diaminohydroxyphosphoribosylaminopyrimidine deaminase (EC 3.5.4.26); 5-amino-6-(5-phosphoribosylamino)uracil reductase (EC 1.1.1.193). Genes: ribD (PSHAa2374, Q3II25)
  2,5-diamino-6-hydroxy-4-(5-phosphoribosylamino)-pyrimidine + H2O + H(+) = 5-amino-6-(5-phospho-D-ribosylamino)uracil + NH4(+) [RHEA:21868]
  5-amino-6-(5-phospho-D-ribitylamino)uracil + NADP(+) = 5-amino-6-(5-phospho-D-ribosylamino)uracil + NADPH + H(+) [RHEA:17845]

Pathway: riboflavin biosynthesis (cofactor biosynthesis) in Pseudoalteromonas translucida TAC125.
